Organism: Zea mays
Source: MapMan bin assignment (MapMan store resource 537)

Genes assigned to this bin (2):
- LOC100275810 (Glyceraldehyde-3-phosphate dehydrogenase A)
- LOC100278234 (uncharacterized LOC100278234)

MapMan bin: Photosynthesis > photophosphorylation > chlororespiration > NADH dehydrogenase-like (NDH) complex > electron donor-binding subcomplex E > component NdhV
Identifier: 1.1.8.1.5.4
Parent bin: Photosynthesis > photophosphorylation > chlororespiration > NADH dehydrogenase-like (NDH) complex > electron donor-binding subcomplex E
